Organism: Gemmatimonas phototrophica. Proteins placed by automatic annotation (unreviewed entries).

Sub-pathway: L-threonine from L-aspartate
Step 1 of 5: aspartate kinase (EC 2.7.2.4). Genes: GEMMAAP_09630 (A0A143BKJ7)
  L-aspartate + ATP = 4-phospho-L-aspartate + ADP [RHEA:23776]
Step 1 of 5: aspartate kinase (EC 2.7.2.4); homoserine dehydrogenase (EC 1.1.1.3). Genes: GEMMAAP_07505 (A0A143BIA1)
  L-aspartate + ATP = 4-phospho-L-aspartate + ADP [RHEA:23776]
  L-homoserine + NAD(+) = L-aspartate 4-semialdehyde + NADH + H(+) [RHEA:15757]
  L-homoserine + NADP(+) = L-aspartate 4-semialdehyde + NADPH + H(+) [RHEA:15761]
Step 5 of 5: threonine synthase (EC 4.2.3.1). Genes: GEMMAAP_07510 (A0A143BI79)
  O-phospho-L-homoserine + H2O = L-threonine + phosphate [RHEA:10840]

Pathway: L-threonine biosynthesis (amino-acid biosynthesis) in Gemmatimonas phototrophica.
